MapMan bin: Solute transport > primary active transport > ABC superfamily > ABC1 family > subfamily ABCB transporter
Species: Oryza sativa Kitaake
Database: MapMan bin assignment (PLAZA 5.0)
Identifier: 24.1.3.1.1
Parent bin: Solute transport > primary active transport > ABC superfamily > ABC1 family

Genes assigned to this bin (28):
- OsKitaake08g034000
- OsKitaake08g034100
- OsKitaake01g290000
- OsKitaake05g250200
- OsKitaake02g146001
- OsKitaake02g294500
- OsKitaake07g134100
- OsKitaake01g289900
- OsKitaake01g196200
- OsKitaake04g281900
- OsKitaake05g027400
- OsKitaake03g343200
- OsKitaake03g132000
- OsKitaake04g172800
- OsKitaake01g443400
- OsKitaake01g132600
- OsKitaake02g070200
- OsKitaake01g196600
- OsKitaake02g070500
- OsKitaake06g017900
- OsKitaake08g253100
- OsKitaake02g070401
- OsKitaake01g308800
- OsKitaake03g063500
- OsKitaake01g493000
- OsKitaake05g250400
- OsKitaake01g290500
- OsKitaake02g070301
